Organism: Geosporobacter subterraneus DSM 17957. Proteins placed by automatic annotation (unreviewed entries).

Sub-pathway: CO(2) and NH(3) from carbamoyl phosphate
Step 1 of 1: carbamate kinase (EC 2.7.2.2). Genes: SAMN02745975_00462 (A0A1M6DIN2)
  hydrogencarbonate + NH4(+) + ATP = carbamoyl phosphate + ADP + H2O + H(+) [RHEA:10152]

Pathway: carbamoyl phosphate degradation (metabolic intermediate metabolism) in Geosporobacter subterraneus DSM 17957.
